RNA processing > pre-mRNA splicing > spliceosome-associated non-snRNP MOS4-associated complex (MAC) > associated components > component CRN/MAC10
Selaginella moellendorffii, MapMan bin assignment (PLAZA 5.0)

Identifier: 16.2.5.2.6
Parent bin: RNA processing > pre-mRNA splicing > spliceosome-associated non-snRNP MOS4-associated complex (MAC) > associated components

Genes assigned to this bin (1):
- SMO144G0002
